Pyrroloquinoline quinone biosynthesis in Caballeronia pedi

Class: Cofactor biosynthesis. Proteins placed by automatic annotation (unreviewed entries).

Member: pyrroloquinoline-quinone synthase (EC 1.3.3.11). Genes: pqqC (AWB80_02490, A0A158ANW8)
  6-(2-amino-2-carboxyethyl)-7,8-dioxo-1,2,3,4,7,8-hexahydroquinoline-2,4-dicarboxylate + 3 O2 = pyrroloquinoline quinone + 2 H2O2 + 2 H2O + H(+) [RHEA:10692]
Member: PqqA peptide cyclase (EC 1.21.98.4). Genes: pqqE (AWB80_02492, A0A158ANY7)
  [PQQ precursor protein] + S-adenosyl-L-methionine = E-Y cross-linked-[PQQ precursor protein] + 5'-deoxyadenosine + L-methionine + H(+) [RHEA:56836]
Other members. Genes: AWB80_00900 (A0A157ZIQ2), pqqB (AWB80_02489, A0A158ANM6), AWB80_02491 (A0A158ANS0)
